Lysine metabolism in Pararhizobium antarcticum 59
Subsystem of EMBL GEMs Pararhizobium antarcticum 59, a genome-scale metabolic model of Pararhizobium antarcticum 59. It holds 16 reactions and 10 genes.
The model file names no subsystems; reactions are grouped by the subsystem or pathway that their identifiers have in BiGG, VMH, KEGG or MetaCyc, so a group may be only a fragment of its pathway.

1. Lysine oxygenase, EC 1.13.12.2
   L-Lysine + O2 → CO2 + H+ + H2O + 5-Aminopentanamide  (cytosol)

2. APENTAMAH, EC 3.5.1.30
   H2O + 5-Aminopentanamide → 5-Aminopentanoate + Ammonia  (cytosol)
   Genes: WP_071832664.1

3. 5-aminopentanoate:2-oxoglutarate aminotransferase, EC 2.6.1.48
   2-Oxoglutarate + 5-Aminopentanoate ⇌ L-Glutamate + 5-Oxopentanoate  (cytosol)

4. 2 aminoadipate transaminase, EC 2.6.1.39
   L-Glutamate + 2 Oxoadipate ⇌ 2-Oxoglutarate + L 2 Aminoadipate  (cytosol)

5. Glutarate-semialdehyde:NAD+ oxidoreductase, EC 1.2.1.20
   H2O + Nicotinamide adenine dinucleotide + 5-Oxopentanoate → 2 H+ + Nicotinamide adenine dinucleotide - reduced + Glutarate  (cytosol)
   Genes: WP_071832157.1 or WP_071832480.1 or WP_071835475.1

6. Glutaryl-CoA synthetase, EC 6.2.1.6
   ATP + Coenzyme A + Glutarate → ADP + Phosphate + Glutaryl-CoA  (cytosol)
   Genes: WP_071835087.1

7. Glutaryl-CoA dehydrogenase (citosol), EC 1.3.99.7
   Flavin adenine dinucleotide oxidized + H+ + Glutaryl-CoA → Crotonoyl-CoA + CO2 + Flavin adenine dinucleotide reduced  (cytosol)
   Genes: WP_071835309.1

8. Lysine racemase, EC 5.1.1.9
   L-Lysine ⇌ D-Lysine  (cytosol)

9. D Lysinepyruvate aminotransferase
   Pyruvate + D-Lysine ⇌ D-Alanine + 6-Amino-2-oxohexanoate  (cytosol)

10. PPD2CSPp spontaneous cyclization reaction
   6-Amino-2-oxohexanoate ⇌ H2O + Delta1-Piperideine-2-carboxylate  (cytosol)

11. L PipecolateNADP 2 oxidoreductase, EC 1.5.1.21
   H+ + Nicotinamide adenine dinucleotide phosphate - reduced + Delta1-Piperideine-2-carboxylate → Nicotinamide adenine dinucleotide phosphate + L-Pipecolate  (cytosol)

12. L Pipecolateoxygen 1 6 oxidoreductase, EC 1.5.3.7
   O2 + L-Pipecolate → H+ + Hydrogen peroxide + 2,3,4,5-Tetrahydropyridine-2-carboxylate  (cytosol)
   Genes: WP_071833695.1

13. AAPSAS, EC 1.2.1.31, 1.4.1.18
   H+ + H2O + 2,3,4,5-Tetrahydropyridine-2-carboxylate ⇌ L 2 Aminoadipate 6 semialdehyde  (cytosol)

14. L-aminoadipate-semialdehyde dehydrogenase (NADH), EC 1.2.1.31
   H2O + Nicotinamide adenine dinucleotide + L 2 Aminoadipate 6 semialdehyde → 2 H+ + Nicotinamide adenine dinucleotide - reduced + L 2 Aminoadipate  (cytosol)
   Genes: WP_071835372.1

15. 2 Oxoadipatelipoamde 2 oxidoreductase decarboxylating and acceptor succinylating, EC 1.2.4.2
   H+ + 2 Oxoadipate + Lipoamide → CO2 + S-Glutaryldihydrolipoamide  (cytosol)
   Genes: WP_071835089.1

16. Glutaryl CoAdihydrolipoamide S succinyltransferase, EC 2.3.1.61
   Coenzyme A + S-Glutaryldihydrolipoamide → Dihydrolipoamide + Glutaryl-CoA  (cytosol)
   Genes: WP_071835088.1